Amino acid metabolism > glutamate group amino acid biosynthesis > histidine > histidinol-phosphate phosphatase
Physcomitrium patens, MapMan bin assignment (MapMan store resource 542)

Identifier: 4.1.2.8
Parent bin: Amino acid metabolism > glutamate group amino acid biosynthesis > histidine

Genes assigned to this bin (3):
- pp3c11_19670v3.1
- pp3c14_5280v3.1
- pp3c7_6620v3.1
